A KEGG organism pathway
Organism: Caldicellulosiruptor bescii (Prokaryotes > Bacteria > other Bacillota > Caldicellulosiruptor)
The steps and any description are KEGG's general ones. This genome's genes are matched to them by orthology.

## Reactions
- Glycine => L-Serine. 5,10-Methylenetetrahydrofolate + Glycine + H2O <=> Tetrahydrofolate + L-Serine (R00945, EC 2.1.2.1). Catalysed by glycine hydroxymethyltransferase: Athe_1060.
- Hydroxypyruvate => D-Glycerate. D-Glycerate + NAD+ <=> Hydroxypyruvate + NADH + H+ (R01388, EC 1.1.1.26). Catalysed by glyoxylate reductase: Athe_2388.
- Glycine => Ammonia. Glycine + Tetrahydrofolate + NAD+ <=> 5,10-Methylenetetrahydrofolate + Ammonia + CO2 + NADH + H+ (R01221, EC 1.4.1.27). Catalysed by dihydrolipoyl dehydrogenase: Athe_0703.
- Citrate <=> cis-Aconitate. Citrate <=> cis-Aconitate + H2O (R01325, EC 4.2.1.3). Catalysed by aconitate hydratase: Athe_0524.
- cis-Aconitate <=> Isocitrate. Isocitrate <=> cis-Aconitate + H2O (R01900, EC 4.2.1.3). Catalysed by aconitate hydratase: Athe_0524.
- Glycolate <=> Glyoxylate. Glycolate + NAD+ <=> Glyoxylate + NADH + H+ (R00717, EC 1.1.1.26). Catalysed by glyoxylate reductase: Athe_2388.
- L-Glutamate => L-Glutamine. ATP + L-Glutamate + Ammonia <=> ADP + Orthophosphate + L-Glutamine (R00253, EC 6.3.1.2). Catalysed by glutamine synthetase: Athe_0643.
- D-Glycerate => 2-Phospho-D-glycerate. D-Glycerate + ATP <=> 2-Phospho-D-glycerate + ADP (R08572, EC 2.7.1.165). Catalysed by glycerate 2-kinase: Athe_2071.
- 4-Hydroxy-2-oxoglutarate <=> Pyruvate + Glyoxylate (R00470, EC 4.1.3.42). Catalysed by 2-dehydro-3-deoxyphosphogluconate aldolase / (4S)-4-hydroxy-2-oxoglutarate aldolase: Athe_2386.
- N-Formylderivatives => Formate. L-Formylkynurenine + H2O <=> Formate + L-Kynurenine (R01959, EC 3.5.1.9). Catalysed by arylformamidase: Athe_0573.

## Compounds on the reference map, across all species
Oxygen; CO2; Ammonia; Pyruvate; Acetyl-CoA; L-Glutamate; 2-Oxoglutarate; Hydrogen peroxide; Acetate; Oxaloacetate; Glycine; Succinate; Glyoxylate; Formate; L-Glutamine; L-Serine; Succinyl-CoA; Propanoyl-CoA; Glycerone phosphate; Butanoyl-CoA; (S)-Malate; Citrate; Glycolate; Hydroxypyruvate; 3-Phospho-D-glycerate; Oxalate; D-Glycerate; Glycolaldehyde; Isocitrate; Oxalyl-CoA; Acetoacetyl-CoA; cis-Aconitate; meso-Tartaric acid; 2-Phospho-D-glycerate; (S)-Methylmalonyl-CoA; Formyl-CoA; Crotonoyl-CoA; Pentanoyl-CoA; (R,R)-Tartaric acid; Dihydroxyfumarate; 2-Phosphoglycolate; 4-Hydroxy-2-oxoglutarate; 2-Hydroxy-3-oxopropanoate; D-Ribulose 1,5-bisphosphate; (R)-Methylmalonyl-CoA; Ethylene glycol; Mesaconate; 3-Ethylmalate; 3-Oxalomalate; 3-Propylmalate; Formyl phosphate; 2-Hydroxy-3-oxoadipate; 2-Hydroxy-3-oxosuccinate; trans-2,3-Epoxysuccinate; (R)-3-Hydroxybutanoyl-CoA; L-threo-3-Methylaspartate; L-Malyl-CoA; L-erythro-3-Methylmalyl-CoA; 2-Methylfumaryl-CoA; N-Formylderivatives; (2S)-Ethylmalonyl-CoA; (2S)-Methylsuccinyl-CoA; (2R)-Ethylmalonyl-CoA; D-Ribulose 1-phosphate

The pathway described above: Glyoxylate and dicarboxylate metabolism - Caldicellulosiruptor bescii
KEGG pathway ate00630
Class: Metabolism > Carbohydrate metabolism

## Related pathways
- Glycolysis / Gluconeogenesis; Citrate cycle (TCA cycle); Pentose phosphate pathway; Ascorbate and aldarate metabolism; Purine metabolism; Alanine, aspartate and glutamate metabolism; Glycine, serine and threonine metabolism; Pyruvate metabolism; Vitamin B6 metabolism; Nitrogen metabolism
